Organism: Homo sapiens

Predicted complexes listed under this subunit:
1. MAEL, [this subunit] [hu.MAP3]
2. PHF5A, [this subunit], SF3B6 [hu.MAP]
3. CCDC97, [this subunit], SF3B6 [hu.MAP]
4. SMNDC1, SMIM20, [this subunit], CWC15 [Havugimana2012]

Subunit: SF3B5